Cell wall polysaccharide biosynthesis in Mycolicibacterium canariasense

Class: Cell wall biogenesis. Proteins placed by automatic annotation (unreviewed entries).

Other members. Genes: RMCC_6390 (A0A117ICE5)
